# Cellular respiration > oxidative phosphorylation > alternative NAD(P)H dehydrogenase activities > type-II NAD(P)H dehydrogenase activities > NAD(P)H dehydrogenase (NDC)

Organism: Zostera marina
Source: MapMan bin assignment (PLAZA 5.0)

Genes assigned to this bin (1):
- Zosma03g22910

Identifier: 2.4.2.1.3
Parent bin: Cellular respiration > oxidative phosphorylation > alternative NAD(P)H dehydrogenase activities > type-II NAD(P)H dehydrogenase activities
